Organism: Schrenkiella parvula
Source: MapMan bin assignment (PLAZA 5.0)

Protein factor (2):
Sp5g11090, Sp3g29760

SiRNA-binding factor (1):
Sp1g27100

MapMan bin: Chromatin organisation > DNA methylation > RNA-directed DNA methylation (RdDM) pathway > non-canonical RdDM pathway
Identifier: 12.5.1.15
Parent bin: Chromatin organisation > DNA methylation > RNA-directed DNA methylation (RdDM) pathway
Child terms with annotated genes: Chromatin organisation > DNA methylation > RNA-directed DNA methylation (RdDM) pathway > non-canonical RdDM pathway > protein factor (NERD) (2); Chromatin organisation > DNA methylation > RNA-directed DNA methylation (RdDM) pathway > non-canonical RdDM pathway > siRNA-binding factor (AGO2) (1)
